Pathway: Glycine, serine and threonine metabolism - Mirounga leonina (Southern elephant seal)
KEGG pathway mlx00260
Organism: Mirounga leonina (Southern elephant seal) (Eukaryotes > Animals > Mammals > Carnivora)
Genes are placed on KEGG's reference pathway by orthology. The organism may not use every step.
Class: Metabolism > Amino acid metabolism

## Serine biosynthesis, glycerate-3P => serine (module M00020, complete in this genome)
Step 1: 3-Phospho-D-glycerate <=> 3-Phosphonooxypyruvate. 3-Phospho-D-glycerate + NAD+ <=> 3-Phosphonooxypyruvate + NADH + H+ (R01513, EC 1.1.1.95). Catalysed by D-3-phosphoglycerate dehydrogenase / 2-oxoglutarate reductase: PHGDH (118000456).
Step 2: 3-Phosphonooxypyruvate <=> O-Phospho-L-serine. O-Phospho-L-serine + 2-Oxoglutarate <=> 3-Phosphonooxypyruvate + L-Glutamate (R04173, EC 2.6.1.52). Catalysed by phosphoserine aminotransferase: 118026262.
Step 3: O-Phospho-L-serine => L-Serine. O-Phospho-L-serine + H2O <=> L-Serine + Orthophosphate (R00582, EC 3.1.3.3). Catalysed by phosphoserine phosphatase: PSPH (117999545).

## Betaine biosynthesis, choline => betaine (module M00555, complete in this genome)
Step 1: Choline => Betaine aldehyde. Choline + Acceptor <=> Betaine aldehyde + Reduced acceptor (R01025, EC 1.1.99.1). Catalysed by choline dehydrogenase: CHDH (118006051).
Step 2: Betaine aldehyde => Betaine. Betaine aldehyde + NAD+ + H2O <=> Betaine + NADH + 2 H+ (R02565, EC 1.2.1.8). Catalysed by aldehyde dehydrogenase family 7 member A1: ALDH7A1 (118016584). Alternatively: Betaine aldehyde + NADP+ + H2O <=> Betaine + NADPH + 2 H+ (R02566, EC 1.2.1.8). Catalysed by aldehyde dehydrogenase family 7 member A1: ALDH7A1.

## Glycine cleavage system (module M00621, complete in this genome)
Step 1: Glycine + Lipoylprotein <=> [Protein]-S8-aminomethyldihydrolipoyllysine + CO2 (R03425, EC 1.4.4.2). Catalysed by glycine cleavage system P protein (glycine dehydrogenase): GLDC (117999081).
Step 2: [Protein]-S8-aminomethyldihydrolipoyllysine + Tetrahydrofolate <=> Dihydrolipoylprotein + 5,10-Methylenetetrahydrofolate + Ammonia (R04125, EC 2.1.2.10). Catalysed by glycine cleavage system T protein (aminomethyltransferase): AMT (118005667).
Step 3: Dihydrolipoylprotein => Lipoylprotein. Dihydrolipoylprotein + NAD+ <=> Lipoylprotein + NADH + H+ (R03815, EC 1.8.1.4). Catalysed by dihydrolipoyl dehydrogenase: DLD (118020610).
Step 4: From the substrate of step 2: Glycine + Tetrahydrofolate => Ammonia + 5,10-Methylenetetrahydrofolate. Glycine + Tetrahydrofolate + NAD+ <=> 5,10-Methylenetetrahydrofolate + Ammonia + CO2 + NADH + H+ (R01221, EC 1.4.1.27). Catalysed by glycine cleavage system P protein (glycine dehydrogenase): GLDC; dihydrolipoyl dehydrogenase: DLD; glycine cleavage system T protein (aminomethyltransferase): AMT; glycine cleavage system H protein: 118004509, 118009782, GCSH (118023536).

## Betaine metabolism, animals, betaine => glycine (module M00974, complete in this genome)
Step 1: Betaine => N,N-Dimethylglycine. Betaine + L-Homocysteine <=> N,N-Dimethylglycine + L-Methionine (R02821, EC 2.1.1.5). Catalysed by betaine-homocysteine S-methyltransferase: BHMT (118017139).
Step 2: N,N-Dimethylglycine => Sarcosine. N,N-Dimethylglycine + Tetrahydrofolate + Electron-transferring flavoprotein <=> Sarcosine + 5,10-Methylenetetrahydrofolate + Reduced electron-transferring flavoprotein (R01565, EC 1.5.8.4). Catalysed by dimethylglycine dehydrogenase: DMGDH (118016932).
Step 3: Sarcosine => Glycine. Sarcosine + Tetrahydrofolate + Electron-transferring flavoprotein <=> Glycine + 5,10-Methylenetetrahydrofolate + Reduced electron-transferring flavoprotein (R00611, EC 1.5.8.3). Catalysed by sarcosine dehydrogenase: SARDH (118017541).

## Cysteine biosynthesis, homocysteine + serine => cysteine (module M00338, complete in this genome)
Step 1: L-Serine + L-Homocysteine => L-Cystathionine. L-Serine + L-Homocysteine <=> L-Cystathionine + H2O (R01290, EC 4.2.1.22). Catalysed by cystathionine beta-synthase: CBS (118026969).
Step 2: L-Cystathionine <=> L-Cysteine. L-Cystathionine + H2O <=> L-Cysteine + Ammonia + 2-Oxobutanoate (R01001, EC 4.4.1.1). Catalysed by cystathionine gamma-lyase: CTH (118019278).

## Creatine pathway (module M00047, complete in this genome)
Step 1: L-Arginine => Guanidinoacetate. L-Arginine + Glycine <=> L-Ornithine + Guanidinoacetate (R00565, EC 2.1.4.1). Catalysed by glycine amidinotransferase: GATM (118002936).
Step 2: Guanidinoacetate => Creatine. S-Adenosyl-L-methionine + Guanidinoacetate <=> S-Adenosyl-L-homocysteine + Creatine (R01883, EC 2.1.1.2). Catalysed by guanidinoacetate N-methyltransferase: GAMT (118005113).
Step 3: Creatine => Phosphocreatine. ATP + Creatine <=> ADP + Phosphocreatine (R01881, EC 2.7.3.2). Catalysed by creatine kinase: CKB (118002176), CKMT1A (118003189), CKMT2 (118017142); creatine kinase M-type: CKM (117998135).
Step 4: Phosphocreatine => Creatinine. Phosphocreatine <=> Creatinine + Orthophosphate (R07420). Non-enzymatic.

## Further reactions
* Sarcosine => Glycine. Sarcosine + H2O + Oxygen <=> Glycine + Formaldehyde + Hydrogen peroxide (R00610, EC 1.5.3.1). Catalysed by sarcosine oxidase / L-pipecolate oxidase: PIPOX (118025267).
* Glycine <=> L-Serine. 5,10-Methylenetetrahydrofolate + Glycine + H2O <=> Tetrahydrofolate + L-Serine (R00945, EC 2.1.2.1). Catalysed by glycine hydroxymethyltransferase: SHMT1 (118000135), SHMT2 (118008677).
* L-Serine => Pyruvate. L-Serine <=> Pyruvate + Ammonia (R00220, EC 4.3.1.17, 4.3.1.19). Catalysed by L-serine/L-threonine ammonia-lyase: SDS (118018500), SDSL (118018502).
* L-Threonine <=> Glycine. L-Threonine <=> Glycine + Acetaldehyde (R00751, EC 4.1.2.48). Catalysed by threonine aldolase: 118024212.
* Glycine => Glyoxylate. Glycine + H2O + Oxygen <=> Glyoxylate + Ammonia + Hydrogen peroxide (R00366, EC 1.4.3.3). Catalysed by D-amino-acid oxidase: DAO (118018696).
* Glycine <=> Sarcosine. S-Adenosyl-L-methionine + Glycine <=> S-Adenosyl-L-homocysteine + Sarcosine (R00367, EC 2.1.1.20). Catalysed by glycine N-methyltransferase: GNMT (118000555).
* Glycine <=> L-2-Amino-3-oxobutanoic acid. Acetyl-CoA + Glycine <=> CoA + L-2-Amino-3-oxobutanoic acid (R00371, EC 2.3.1.29). Catalysed by glycine C-acetyltransferase: GCAT (117998698).
* Aminoacetone => Methylglyoxal. Aminoacetone + H2O + Oxygen <=> Methylglyoxal + Ammonia + Hydrogen peroxide (R02529, EC 1.4.3.21, 1.4.3.4). Catalysed by monoamine oxidase: MAOA (118009417), MAOB (118009422); primary-amine oxidase: 118014690, 118018299, 118024938.
* Glycine <=> Glyoxylate. Glycine + 2-Oxoglutarate <=> Glyoxylate + L-Glutamate (R00372, EC 2.6.1.44). Catalysed by alanine-glyoxylate transaminase / (R)-3-amino-2-methylpropionate-pyruvate transaminase: 118006359, 118006488; alanine-glyoxylate transaminase / serine-glyoxylate transaminase / serine-pyruvate transaminase: AGXT (118011710).
* Glycine => 5-Aminolevulinate. Succinyl-CoA + Glycine <=> 5-Aminolevulinate + CoA + CO2 (R00830, EC 2.3.1.37). Catalysed by 5-aminolevulinate synthase: ALAS2 (118000423), ALAS1 (118004998).
* Glycine <=> L-Allothreonine. L-Allothreonine <=> Glycine + Acetaldehyde (R06171, EC 4.1.2.48). Catalysed by threonine aldolase: 118024212.
* L-Threonine => 2-Oxobutanoate. L-Threonine <=> 2-Oxobutanoate + Ammonia (R00996, EC 4.3.1.19). Catalysed by L-serine/L-threonine ammonia-lyase: SDS, SDSL.
* L-Threonine => L-2-Amino-3-oxobutanoic acid. L-Threonine + NAD+ <=> L-2-Amino-3-oxobutanoic acid + NADH + H+ (R01465, EC 1.1.1.103). Catalysed by threonine 3-dehydrogenase: 118022140.
* L-Serine <=> Hydroxypyruvate. L-Serine + Pyruvate <=> Hydroxypyruvate + L-Alanine (R00585, EC 2.6.1.51). Catalysed by alanine-glyoxylate transaminase / serine-glyoxylate transaminase / serine-pyruvate transaminase: AGXT.
* L-Serine <=> Glycine. L-Serine + Glyoxylate <=> Hydroxypyruvate + Glycine (R00588, EC 2.6.1.45). Catalysed by alanine-glyoxylate transaminase / serine-glyoxylate transaminase / serine-pyruvate transaminase: AGXT.
* L-Serine <=> D-Serine (R00589, EC 5.1.1.18). Catalysed by serine racemase: SRR (118025204).
* L-Serine => L-Cysteine. L-Serine + Hydrogen sulfide <=> L-Cysteine + H2O (R00891, EC 4.2.1.22). Catalysed by cystathionine beta-synthase: CBS.
* D-Glycerate <=> Hydroxypyruvate. D-Glycerate + NAD+ <=> Hydroxypyruvate + NADH + H+ (R01388, EC 1.1.1.81). Catalysed by glyoxylate/hydroxypyruvate reductase: GRHPR (118017942).
* D-Glycerate <=> Hydroxypyruvate. D-Glycerate + NADP+ <=> Hydroxypyruvate + NADPH + H+ (R01392, EC 1.1.1.79, 1.1.1.81). Catalysed by glyoxylate/hydroxypyruvate reductase: GRHPR.
* D-Glycerate => 2-Phospho-D-glycerate. D-Glycerate + ATP <=> 2-Phospho-D-glycerate + ADP (R08572, EC 2.7.1.165). Catalysed by glycerate 2-kinase: GLYCTK (118005717).
* 2-Phospho-D-glycerate <=> 3-Phospho-D-glycerate (R01518, EC 5.4.2.11). Catalysed by 2,3-bisphosphoglycerate-dependent phosphoglycerate mutase: PGAM1 (118024387), PGAM2 (118024489); bisphosphoglycerate/phosphoglycerate mutase: BPGM (118021113).

## Modules complete in this genome
* Serine biosynthesis, glycerate-3P => serine (M00020)
* Cysteine biosynthesis, homocysteine + serine => cysteine (M00338)
* Creatine pathway (M00047)
* Betaine biosynthesis, choline => betaine (M00555)
* Glycine cleavage system (M00621)
* Betaine metabolism, animals, betaine => glycine (M00974)
